L-tryptophan degradation via kynurenine pathway in Takifugu flavidus

Class: Amino-acid degradation. Proteins placed by automatic annotation (unreviewed entries).

Sub-pathway: L-kynurenine from L-tryptophan
Step 1 of 2: tryptophan 2,3-dioxygenase (EC 1.13.11.11). Genes: TDO2 (D4764_09G0003900, A0A5C6MME4)
  L-tryptophan + O2 = N-formyl-L-kynurenine [RHEA:24536]
Step 2 of 2: arylformamidase (EC 3.5.1.9). Genes: AFMID (D4764_06G0011290, A0A5C6MXQ4)
  N-formyl-L-kynurenine + H2O = L-kynurenine + formate + H(+) [RHEA:13009]
